Organism: Enterococcus cecorum DSM 20682 = ATCC 43198. Proteins placed by automatic annotation (unreviewed entries).

Sub-pathway: L-seryl-tRNA(Sec) from L-serine and tRNA(Sec)
Step 1 of 1: serine--tRNA ligase (EC 6.1.1.11). Genes: serS (OMO_01728, S1R063)
  tRNA(Ser) + L-serine + ATP = L-seryl-tRNA(Ser) + AMP + diphosphate + H(+) [RHEA:12292]
  tRNA(Sec) + L-serine + ATP = L-seryl-tRNA(Sec) + AMP + diphosphate + H(+) [RHEA:42580]

Pathway: selenocysteinyl-tRNA(Sec) biosynthesis (aminoacyl-trna biosynthesis) in Enterococcus cecorum DSM 20682 = ATCC 43198.
